L-arabinan degradation in Kutzneria kofuensis

Class: Glycan metabolism. Proteins placed by automatic annotation (unreviewed entries).

Other members. Genes: BJ998_002296 (A0A7W9KES8)
